# Protein biosynthesis > translation initiation > Pre-Initiation Complex (PIC) module > eIF2 Met-tRNA binding factor activity > eIF2-GDP recycling complex (eIF2B) > component eIF2B-beta

Organism: Saccharum spontaneum
Source: MapMan bin assignment (PLAZA 5.0)

Genes assigned to this bin (4):
Sspon.01G0017320-1A, Sspon.01G0017320-2C, Sspon.01G0017320-3D, Sspon.01G0042820-1B

Identifier: 17.4.1.2.3.2
Parent bin: Protein biosynthesis > translation initiation > Pre-Initiation Complex (PIC) module > eIF2 Met-tRNA binding factor activity > eIF2-GDP recycling complex (eIF2B)
